Transferases: transferring phosphorus-containing groups (EC 2.7) in the metabolic network seed_Seed220668_1 of Lactiplantibacillus plantarum (strain ATCC BAA-793 / NCIMB 8826 / WCFS1) (Lactobacillus plantarum)

- ATP:L-glutamate 5-phosphotransferase (rxn00179): ADP + L-glutamyl 5-phosphate <=> ATP + L-glutamate [cytoplasm]. Genes: peg.14. EC 2.7.2.11
- ATP:(R)-glycerate 3-phosphotransferase (rxn01102): ADP + H(+) + (2R)-3-phosphoglycerate <=> (R)-glycerate + ATP [cytoplasm]. Genes: peg.2661. EC 2.7.1.31
- ATP:4-methyl-5-(2-hydroxyethyl)-thiazole 2-phosphotransferase (rxn03075): ADP + H(+) + 4-methyl-5-(2-phosphooxyethyl)-thiazole <=> ATP + 5-(2-hydroxyethyl)-4-methylthiazole [cytoplasm]. Genes: peg.88. EC 2.7.1.50
- ATP:L-homoserine O-phosphotransferase (rxn01300): ADP + O-phospho-L-homoserine + H(+) <=> ATP + L-homoserine [cytoplasm]. Genes: peg.480. EC 2.7.1.39
- ATP:NAD+ 2'-phosphotransferase (rxn00077): ADP + NADP(+) + H(+) <=> NAD(+) + ATP [cytoplasm]. Genes: peg.1846. EC 2.7.1.23
- NAD kinase (dTTP) (rxn10060): NAD(+) + dTTP <=> NADP(+) + dTDP + H(+) [cytoplasm]. Genes: peg.1846. EC 2.7.1.23
- ATP:dTDP phosphotransferase (rxn01512): ADP + dTTP <=> ATP + dTDP [cytoplasm]. Genes: peg.195. EC 2.7.4.6
- ATP:dUDP phosphotransferase (rxn01678): ADP + dUTP <=> ATP + dUDP [cytoplasm]. Genes: peg.195. EC 2.7.4.6
- ATP:dCDP phosphotransferase (rxn01673): ADP + dCTP <=> ATP + dCDP [cytoplasm]. Genes: peg.195. EC 2.7.4.6
- ATP:dADP phosphotransferase (rxn00839): ADP + dATP <=> ATP + dADP [cytoplasm]. Genes: peg.195. EC 2.7.4.6
- ATP:4-amino-2-methyl-5-phosphomethylpyrimidine phosphotransferase (rxn03108): 4-amino-2-methyl-5-(diphosphooxymethyl)pyrimidine + ADP <=> 4-amino-2-methyl-5-(phosphooxymethyl)pyrimidine + ATP [cytoplasm]. Genes: peg.89. EC 2.7.4.7
- ATP:pantothenate 4'-phosphotransferase (rxn12510): ADP + H(+) + (R)-4'-phosphopantothenate <=> ATP + (R)-pantothenate [cytoplasm]. Genes: peg.769. EC 2.7.1.33
- ATP:pyruvate,water phosphotransferase (rxn00147): ATP + pyruvate + H2O => AMP + 2 H(+) + phosphoenolpyruvate + phosphate [cytoplasm]. Genes: peg.1587. EC 2.7.9.2
- ATP:pyridoxal 5'-phosphotransferase (rxn01807): ADP + H(+) + pyridoxamine 5'-phosphate <=> ATP + pyridoxamine [cytoplasm]. Genes: peg.729. EC 2.7.1.35
- ATP:pyridoxal 5'-phosphotransferase (rxn00124): ADP + pyridoxal 5'-phosphate + H(+) <=> ATP + pyridoxal [cytoplasm]. Genes: peg.729. EC 2.7.1.35
- ATP:pyridoxine 5'-phosphotransferase (rxn01396): ADP + H(+) + pyridoxine 5'-phosphate <=> ATP + pyridoxine [cytoplasm]. Genes: peg.729. EC 2.7.1.35
- ATP:pyruvate 2-O-phosphotransferase (rxn00148): ADP + H(+) + phosphoenolpyruvate <=> ATP + pyruvate [cytoplasm]. Genes: peg.1574. EC 2.7.1.40
- ATP:shikimate 3-phosphotransferase (rxn01739): ADP + 3-phosphoshikimate + H(+) <=> ATP + shikimate [cytoplasm]. Genes: peg.1692. EC 2.7.1.71
- ATP:thymidine 5'-phosphotransferase (rxn01143): ADP + H(+) + dTMP <=> ATP + thymidine [cytoplasm]. Genes: peg.1977. EC 2.7.1.21
- ATP:thiamine diphosphotransferase (rxn00440): AMP + H(+) + thiamine diphosphate <=> ATP + thiamine [cytoplasm]. Genes: peg.1348. EC 2.7.6.2
- ATP:dUMP phosphotransferase (rxn01517): ADP + dUDP <=> ATP + dUMP [cytoplasm]. Genes: peg.1710. EC 2.7.4.9
- ATP:D-fructose 6-phosphotransferase (rxn00547): beta-D-fructose 6-phosphate + ADP + H(+) <=> D-fructose + ATP [cytoplasm]. Genes: peg.2964. EC 2.7.1.1, 2.7.1.4
- ATP:beta-D-glucose 6-phosphotransferase (rxn01169): beta-D-glucose 6-phosphate + ADP + H(+) <=> beta-D-glucose + ATP [cytoplasm]. Genes: peg.1304. EC 2.7.1.2
- diacylglycerol kinase (n-C14:0) (rxn08295): ADP + 1,2-ditetradecanoyl-sn-glycerol 3-phosphate <=> ATP + 1,2 ditetradecanoylglycerol [cytoplasm]. Genes: peg.1637. EC 2.7.1.107
- diacylglycerol kinase (n-C16:0) (rxn08297): ADP + 1,2-dihexadecanoyl-sn-glycerol 3-phosphate <=> ATP + 1,2-dihexadecanoyl-sn-glycerol [cytoplasm]. Genes: peg.1637. EC 2.7.1.107
- diacylglycerol kinase (n-C18:0) (rxn08299): ADP + 1,2-dioctadecanoyl-sn-glycerol 3-phosphate <=> ATP + 1,2-dioctadecanoylglycerol [cytoplasm]. Genes: peg.1637. EC 2.7.1.107
- Phosphatidylglycerol synthase (n-C14:0) (rxn09109): CMP + Phosphatidylglycerophosphate (ditetradecanoyl, n-C14:0) <=> sn-glycerol 3-phosphate + CDP-1,2-ditetradecanoylglycerol [cytoplasm]. Genes: peg.1915. EC 2.7.8.5
- Phosphatidylglycerol synthase (n-C14:1) (rxn09110): CMP + Phosphatidylglycerophosphate (ditetradec-7-enoyl, n-C14:1) <=> sn-glycerol 3-phosphate + CDP-1,2-ditetradec-7-enoylglycerol [cytoplasm]. Genes: peg.1915. EC 2.7.8.5
- Phosphatidylglycerol synthase (n-C18:1) (rxn09114): CMP + Phosphatidylglycerophosphate (dioctadec-11-enoyl, n-C18:1) <=> sn-glycerol 3-phosphate + CDP-1,2-dioctadec-11-enoylglycerol [cytoplasm]. Genes: peg.1915. EC 2.7.8.5
- CDP-glycerol:poly(glycerophosphate) glycerophosphotransferase (rxn10192): 45 CMP + Prenol-45n teichoic acid <=> N-acetyl-beta-D-mannosaminyl-(1->4)-N-acetyl-alpha-D-glucosaminyl di-trans,octa-cis-undecaprenyl diphosphate + 45 CDP-glycerol [cytoplasm]. Genes: peg.1645. EC 2.7.8.12
- isoheptadecanoyl-phosphatidate cytidylyltransferase (rxn10220): CTP + 1,2-diisoheptadecanoyl-sn-glycerol 3-phosphate <=> diphosphate + CDP-1,2-diisoheptadecanoylglycerol [cytoplasm]. Genes: peg.1707. EC 2.7.7.41
- anteisoheptadecanoyl-phosphatidate cytidylyltransferase (rxn10221): CTP + 1,2-dianteisoheptadecanoyl-sn-glycerol 3-phosphate <=> diphosphate + CDP-1,2-dianteisoheptadecanoylglycerol [cytoplasm]. Genes: peg.1707. EC 2.7.7.41
- isotetradecanoyl-phosphatidate cytidylyltransferase (rxn10222): CTP + 1,2-diisotetradecanoyl-sn-glycerol 3-phosphate <=> diphosphate + CDP-1,2-diisotetradecanoylglycerol [cytoplasm]. Genes: peg.1707. EC 2.7.7.41
- isopentadecanoyl-phosphatidate cytidylyltransferase (rxn10223): CTP + 1,2-diisopentadecanoyl-sn-glycerol 3-phosphate <=> diphosphate + CDP-1,2-diisopentadecanoylglycerol [cytoplasm]. Genes: peg.1707. EC 2.7.7.41
- anteisopentadecanoyl-phosphatidate cytidylyltransferase (rxn10224): CTP + 1,2-dianteisopentadecanoyl-sn-glycerol 3-phosphate <=> diphosphate + CDP-1,2-dianteisopentadecanoylglycerol [cytoplasm]. Genes: peg.1707. EC 2.7.7.41
- isohexadecanoyl-phosphatidate cytidylyltransferase (rxn10225): CTP + 1,2-diisohexadecanoyl-sn-glycerol 3-phosphate <=> diphosphate + CDP-1,2-diisohexadecanoylglycerol [cytoplasm]. Genes: peg.1707. EC 2.7.7.41
- isoheptadecanoyl-Diacylglycerol kinase (rxn10253): ADP + 1,2-diisoheptadecanoyl-sn-glycerol 3-phosphate <=> ATP + 1,2-Diisoheptadecanoyl-sn-glycerol [cytoplasm]. Genes: peg.1637. EC 2.7.1.107
- anteisoheptadecanoyl-Diacylglycerol kinase (rxn10254): ADP + 1,2-dianteisoheptadecanoyl-sn-glycerol 3-phosphate <=> ATP + 1,2-Dianteisoheptadecanoyl-sn-glycerol [cytoplasm]. Genes: peg.1637. EC 2.7.1.107
- isotetradecanoyl-Diacylglycerol kinase (rxn10255): ADP + 1,2-diisotetradecanoyl-sn-glycerol 3-phosphate <=> ATP + 1,2-Diisotetradecanoyl-sn-glycerol [cytoplasm]. Genes: peg.1637. EC 2.7.1.107
- isopentadecanoyl-Diacylglycerol kinase (rxn10256): ADP + 1,2-diisopentadecanoyl-sn-glycerol 3-phosphate <=> ATP + 1,2-Diisopentadecanoyl-sn-glycerol [cytoplasm]. Genes: peg.1637. EC 2.7.1.107
- anteisopentadecanoyl-Diacylglycerol kinase (rxn10257): ADP + 1,2-dianteisopentadecanoyl-sn-glycerol 3-phosphate <=> ATP + 1,2-Dianteisopentadecanoyl-sn-glycerol [cytoplasm]. Genes: peg.1637. EC 2.7.1.107
- isohexadecanoyl-Diacylglycerol kinase (rxn10258): ADP + 1,2-diisohexadecanoyl-sn-glycerol 3-phosphate <=> ATP + 1,2-Diisohexadecanoyl-sn-glycerol [cytoplasm]. Genes: peg.1637. EC 2.7.1.107
- isoheptadecanoyl-CDPdiacylglycerol:sn-glycerol-3-phosphate 3-phosphatidyltransferase (rxn10259): CMP + Diisoheptadecanoylphosphatidylglycerophosphate <=> sn-glycerol 3-phosphate + CDP-1,2-diisoheptadecanoylglycerol [cytoplasm]. Genes: peg.1915. EC 2.7.8.5
- anteisoheptadecanoyl-CDPdiacylglycerol:sn-glycerol-3-phosphate 3-phosphatidyltransferase (rxn10260): CMP + Dianteisoheptadecanoylphosphatidylglycerophosphate <=> sn-glycerol 3-phosphate + CDP-1,2-dianteisoheptadecanoylglycerol [cytoplasm]. Genes: peg.1915. EC 2.7.8.5
- isotetradecanoyl-CDPdiacylglycerol:sn-glycerol-3-phosphate 3-phosphatidyltransferase (rxn10261): CMP + Diisotetradecanoylphosphatidylglycerophosphate <=> sn-glycerol 3-phosphate + CDP-1,2-diisotetradecanoylglycerol [cytoplasm]. Genes: peg.1915. EC 2.7.8.5
- isopentadecanoyl-CDPdiacylglycerol:sn-glycerol-3-phosphate 3-phosphatidyltransferase (rxn10262): CMP + Diisopentadecanoylphosphatidylglycerophosphate <=> sn-glycerol 3-phosphate + CDP-1,2-diisopentadecanoylglycerol [cytoplasm]. Genes: peg.1915. EC 2.7.8.5
- anteisopentadecanoyl-CDPdiacylglycerol:sn-glycerol-3-phosphate 3-phosphatidyltransferase (rxn10263): CMP + Dianteisopentadecanoylphosphatidylglycerophosphate <=> sn-glycerol 3-phosphate + CDP-1,2-dianteisopentadecanoylglycerol [cytoplasm]. Genes: peg.1915. EC 2.7.8.5
- isohexadecanoyl-CDPdiacylglycerol:sn-glycerol-3-phosphate 3-phosphatidyltransferase (rxn10264): CMP + Diisohexadecanoylphosphatidylglycerophosphate <=> sn-glycerol 3-phosphate + CDP-1,2-diisohexadecanoylglycerol [cytoplasm]. Genes: peg.1915. EC 2.7.8.5
- palmitoyl-lipoteichoic acid synthesis (n=24), linked, unsubstituted (rxn10289): 24 CMP + Palmitoyllipoteichoic acid (n=24), linked, unsubstituted <=> Diglucosyl-1,2 dipalmitoylglycerol + 24 CDP-glycerol [cytoplasm]. Genes: peg.220. EC 2.7.8.12
- myristoyl-lipoteichoic acid synthesis (n=24), linked, unsubstituted (rxn10290): 24 CMP + Myristoyllipoteichoic acid (n=24), linked, unsubstituted <=> Diglucosyl-1,2 dimyristoylglycerol + 24 CDP-glycerol [cytoplasm]. Genes: peg.220. EC 2.7.8.12
- stearoyl-lipoteichoic acid synthesis (n=24), linked, unsubstituted (rxn10291): 24 CMP + Stearoyllipoteichoic acid (n=24), linked, unsubstituted <=> Diglucosyl-1,2 distearoylglycerol + 24 CDP-glycerol [cytoplasm]. Genes: peg.220. EC 2.7.8.12
- isoheptadecanoyl-lipoteichoic acid synthesis (n=24), linked, unsubstituted (rxn10292): 24 CMP + Isoheptadecanoyllipoteichoic acid (n=24), linked, unsubstituted <=> Diglucosyl-1,2 diisoheptadecanoylglycerol + 24 CDP-glycerol [cytoplasm]. Genes: peg.220. EC 2.7.8.12
- anteisoheptadecanoyl-lipoteichoic acid synthesis (n=24), linked, unsubstituted (rxn10293): 24 CMP + Anteisoheptadecanoyllipoteichoic acid (n=24), linked, unsubstituted <=> Diglucosyl-1,2 dianteisoheptadecanoylglycerol + 24 CDP-glycerol [cytoplasm]. Genes: peg.220. EC 2.7.8.12
- isotetradecanoyl-lipoteichoic acid synthesis (n=24), linked, unsubstituted (rxn10294): 24 CMP + Isotetradecanoyllipoteichoic acid (n=24), linked, unsubstituted <=> Diglucosyl-1,2 diisotetradecanoylglycerol + 24 CDP-glycerol [cytoplasm]. Genes: peg.220. EC 2.7.8.12
- isopentadecanoyl-lipoteichoic acid synthesis (n=24), linked, unsubstituted (rxn10295): 24 CMP + Isopentadecanoyllipoteichoic acid (n=24), linked, unsubstituted <=> Diglucosyl-1,2 diisopentadecanoylglycerol + 24 CDP-glycerol [cytoplasm]. Genes: peg.220. EC 2.7.8.12
- anteisopentadecanoyl-lipoteichoic acid synthesis (n=24), linked, unsubstituted (rxn10296): 24 CMP + Anteisopentadecanoyllipoteichoic acid (n=24), linked, unsubstituted <=> Diglucosyl-1,2 dianteisopentadecanoylglycerol + 24 CDP-glycerol [cytoplasm]. Genes: peg.220. EC 2.7.8.12
- isohexadecanoyl-lipoteichoic acid synthesis (n=24), linked, unsubstituted (rxn10297): 24 CMP + Isohexadecanoyllipoteichoic acid (n=24), linked, unsubstituted <=> Diglucosyl-1,2 diisohexadecanoylglycerol + 24 CDP-glycerol [cytoplasm]. Genes: peg.220. EC 2.7.8.12
- palmitoyl-lipoteichoic acid synthesis (n=24), linked, N-acetylglucosamine substituted (rxn10307): 24 UDP + Palmitoyllipoteichoic acid (n=24), linked, N-acetyl-D-glucosamine <=> 24 UDP-N-acetyl-alpha-D-glucosamine + Palmitoyllipoteichoic acid (n=24), linked, unsubstituted [cytoplasm]. Genes: peg.619. EC 2.7.8.-
- myristoyl-lipoteichoic acid synthesis (n=24), linked, N-acetylglucosamine substituted (rxn10308): 24 UDP + Myristoyllipoteichoic acid (n=24), linked, N-acetyl-D-glucosamine <=> 24 UDP-N-acetyl-alpha-D-glucosamine + Myristoyllipoteichoic acid (n=24), linked, unsubstituted [cytoplasm]. Genes: peg.619. EC 2.7.8.-
- stearoyl-lipoteichoic acid synthesis (n=24), linked, N-acetylglucosamine substituted (rxn10309): 24 UDP + Stearoyllipoteichoic acid (n=24), linked, N-acetyl-D-glucosamine <=> 24 UDP-N-acetyl-alpha-D-glucosamine + Stearoyllipoteichoic acid (n=24), linked, unsubstituted [cytoplasm]. Genes: peg.619. EC 2.7.8.-
- isoheptadecanoyl-lipoteichoic acid synthesis (n=24), linked, N-acetylglucosamine substituted (rxn10310): 24 UDP + Isoheptadecanoyllipoteichoic acid (n=24), linked, N-acetyl-D-glucosamine <=> 24 UDP-N-acetyl-alpha-D-glucosamine + Isoheptadecanoyllipoteichoic acid (n=24), linked, unsubstituted [cytoplasm]. Genes: peg.619. EC 2.7.8.-
- anteisoheptadecanoyl-lipoteichoic acid synthesis (n=24), linked, N-acetylglucosamine substituted (rxn10311): 24 UDP + Anteisoheptadecanoyllipoteichoic acid (n=24), linked, N-acetyl-D-glucosamine <=> 24 UDP-N-acetyl-alpha-D-glucosamine + Anteisoheptadecanoyllipoteichoic acid (n=24), linked, unsubstituted [cytoplasm]. Genes: peg.619. EC 2.7.8.-
- isotetradecanoyl-lipoteichoic acid synthesis (n=24), linked, N-acetylglucosamine substituted (rxn10312): 24 UDP + Isotetradecanoyllipoteichoic acid (n=24), linked, N-acetyl-D-glucosamine <=> 24 UDP-N-acetyl-alpha-D-glucosamine + Isotetradecanoyllipoteichoic acid (n=24), linked, unsubstituted [cytoplasm]. Genes: peg.619. EC 2.7.8.-
- isopentadecanoyl-lipoteichoic acid synthesis (n=24), linked, N-acetylglucosamine substituted (rxn10313): 24 UDP + Isopentadecanoyllipoteichoic acid (n=24), linked, N-acetyl-D-glucosamine <=> 24 UDP-N-acetyl-alpha-D-glucosamine + Isopentadecanoyllipoteichoic acid (n=24), linked, unsubstituted [cytoplasm]. Genes: peg.619. EC 2.7.8.-
- anteisopentadecanoyl-lipoteichoic acid synthesis (n=24), linked, N-acetylglucosamine substituted (rxn10314): 24 UDP + Anteisopentadecanoyllipoteichoic acid (n=24), linked, N-acetyl-D-glucosamine <=> 24 UDP-N-acetyl-alpha-D-glucosamine + Anteisopentadecanoyllipoteichoic acid (n=24), linked, unsubstituted [cytoplasm]. Genes: peg.619. EC 2.7.8.-
- isohexadecanoyl-lipoteichoic acid synthesis (n=24), linked, N-acetylglucosamine substituted (rxn10315): 24 UDP + Isohexadecanoyllipoteichoic acid (n=24), linked, N-acetyl-D-glucosamine <=> 24 UDP-N-acetyl-alpha-D-glucosamine + Isohexadecanoyllipoteichoic acid (n=24), linked, unsubstituted [cytoplasm]. Genes: peg.619. EC 2.7.8.-
- ATP:2-amino-4-hydroxy-6-hydroxymethyl-7,8-dihydropteridine 6'-pyrophosphotransferase (rxn02503): AMP + H(+) + (7,8-dihydropterin-6-yl)methyl diphosphate <=> ATP + 6-hydroxymethyl-7,8-dihydropterin [cytoplasm]. Genes: peg.2688. EC 2.7.6.3
- ATP:(R)-mevalonate 5-phosphotransferase (rxn01607): ADP + H(+) + (R)-5-phosphomevalonate <=> (R)-mevalonate + ATP [cytoplasm]. Genes: peg.1442. EC 2.7.1.36
- UDP-N-acetylmuramoyl-L-alanyl-gamma-D-glutamyl-meso-2,6-diaminopimeloyl-D-alanyl-D-alanine:undecaprenyl-phosphate phospho-N-acetylmuramoyl-pentapeptide-transferase (rxn03904): UMP + di-trans,octa-cis-undecaprenyl diphospho-N-acetyl-alpha-D-muramoyl-L-alanyl-D-glutamyl-meso-2,6-diaminopimeloyl-D-alanyl-D-alanine <=> all-trans-undecaprenyl phosphate + UDP-N-acetylmuramoyl-L-alanyl-D-glutamyl-6-carboxy-L-lysyl-D-alanyl- D-alanine [cytoplasm]. Genes: peg.1828. EC 2.7.8.13
- ATP:Sedoheptulose 7-phosphate 1-phosphotransferase (rxn01343): ADP + H(+) + D-sedoheptulose 1,7-bisphosphate <=> ATP + D-sedoheptulose 7-phosphate [cytoplasm]. Genes: peg.1575. EC 2.7.1.11
- Phosphatidylglycerol synthase (n-C16:0) (rxn09111): CMP + Phosphatidylglycerophosphate dihexadecanoyl <=> sn-glycerol 3-phosphate + CDP-1,2-dihexadecanoylglycerol [cytoplasm]. Genes: peg.1915. EC 2.7.8.5
- Phosphatidylglycerol synthase (n-C16:1) (rxn09112): CMP + Phosphatidylglycerophosphate dihexadec-9-enoyl <=> sn-glycerol 3-phosphate + CDP-1,2-dihexadec-9-enoylglycerol [cytoplasm]. Genes: peg.1915. EC 2.7.8.5
- Phosphatidylglycerol synthase (n-C18:0) (rxn09113): CMP + Phosphatidylglycerophosphate dioctadecanoyl <=> 1,2-dioctadecanoyl-sn-glycero-3-cytidine 5'-diphosphate + sn-glycerol 3-phosphate [cytoplasm]. Genes: peg.1915. EC 2.7.8.5
- ATP:(R)-5-phosphomevalonate phosphotransferase (rxn02322): ADP + (R)-5-diphosphomevalonate <=> ATP + (R)-5-phosphomevalonate [cytoplasm]. Genes: peg.1440. EC 2.7.4.2
- UTP:N-acetyl-alpha-D-glucosamine-1-phosphate uridylyltransferase (rxn00293): UTP + N-acetyl-D-mannosamine 1-phosphate + H(+) <=> diphosphate + UDP-N-acetyl-alpha-D-glucosamine [cytoplasm]. Genes: peg.391. EC 2.7.7.23
- UDPMurAc(oyl-L-Ala-D-gamma-Glu-L-Lys-D-Ala-D-Ala):undecaprenyl-phosphate phospho-N-acetylmuramoyl-pentapeptide-transferase (rxn03903): UMP + Mur2Ac(oyl-L-Ala-gamma-D-Glu-L-Lys-D-Ala-D-Ala)-di-trans,octa-cis-undecaprenyl diphosphate <=> all-trans-undecaprenyl phosphate + UDP-N-acetyl-alpha-D-muramoyl-L-alanyl-gamma-D-glutamyl-L-lysyl-D-alanyl-D-alanine [cytoplasm]. Genes: peg.1828. EC 2.7.8.13
- ATP:L-xylulose 1-phosphotransferase (rxn01390): ADP + L-xylulose 1-phosphate <=> ATP + Lyxulose + H(+) [cytoplasm]. Genes: peg.2928. EC 2.7.1.5
- UDP-N-acetyl-D-glucosamine:undecaprenyl-phosphate N-acetyl-D-glucosamine phosphotransferase (rxn08040): N-acetyl-alpha-D-glucosaminyl-di-trans,octa-cis-undecaprenyl diphosphate + UMP <=> UDP-N-acetyl-alpha-D-glucosamine + all-trans-undecaprenyl phosphate [cytoplasm]. Genes: peg.619. EC 2.7.8.33
- N-Acetylneuraminate pyruvate-lyase (N-acetyl-D-mannosamine-forming) (rxn01322): N-acetyl-D-mannosamine + pyruvate <=> N-acetylneuraminate [cytoplasm]. Genes: peg.2903. EC 2.7.1.59, 4.1.3.3, 4.2.1.66, 5.1.3.8
- CoA:apo-[acyl-carrier-protein] pantetheinephosphotransferase (rxn06023): adenosine 3',5'-bisphosphate + ACP <=> CoA + Apoprotein [acyl carrier protein] [cytoplasm]. Genes: peg.434. EC 2.7.8.7
- ATP:4-(Cytidine 5'-diphospho)-2-C-methyl-D-erythritol 2-phosphotransferase (rxn03908): ADP + 4-CDP-2-C-methyl-D-erythritol 2-phosphate + H(+) <=> ATP + 4-CDP-2-C-methyl-D-erythritol [cytoplasm]. Genes: peg.386. EC 2.7.1.148
- CTP: 2-C-Methyl-D-erythritol 4-phosphate cytidylyltransferase (rxn03907): CTP + H(+) + 2-C-methyl-D-erythritol 4-phosphate <=> diphosphate + 4-CDP-2-C-methyl-D-erythritol [cytoplasm]. Genes: peg.1510. EC 2.7.7.60
- CDP-diacylglycerol synthetase (n-C14:0) (rxn08307): CTP + 1,2-ditetradecanoyl-sn-glycerol 3-phosphate <=> diphosphate + CDP-1,2-ditetradecanoylglycerol [cytoplasm]. Genes: peg.1707. EC 2.7.7.41
- CDP-diacylglycerol synthetase (n-C14:1) (rxn08308): CTP + 1,2-ditetradec-7-enoyl-sn-glycerol 3-phosphate <=> diphosphate + CDP-1,2-ditetradec-7-enoylglycerol [cytoplasm]. Genes: peg.1707. EC 2.7.7.41
- CDP-diacylglycerol synthetase (n-C16:0) (rxn08309): CTP + 1,2-dihexadecanoyl-sn-glycerol 3-phosphate <=> diphosphate + CDP-1,2-dihexadecanoylglycerol [cytoplasm]. Genes: peg.1707. EC 2.7.7.41
- CDP-diacylglycerol synthetase (n-C16:1) (rxn08310): CTP + 1,2-dihexadec-9-enoyl-sn-glycerol 3-phosphate <=> diphosphate + CDP-1,2-dihexadec-9-enoylglycerol [cytoplasm]. Genes: peg.1707. EC 2.7.7.41
- CDP-diacylglycerol synthetase (n-C18:0) (rxn08311): CTP + 1,2-dioctadecanoyl-sn-glycerol 3-phosphate <=> diphosphate + 1,2-dioctadecanoyl-sn-glycero-3-cytidine 5'-diphosphate [cytoplasm]. Genes: peg.1707. EC 2.7.7.41
- CDP-diacylglycerol synthetase (n-C18:1) (rxn08312): CTP + 1,2-dioctadec-11-enoyl-sn-glycerol 3-phosphate <=> diphosphate + CDP-1,2-dioctadec-11-enoylglycerol [cytoplasm]. Genes: peg.1707. EC 2.7.7.41
- ATP:dGMP phosphotransferase (rxn01509): ADP + dGDP <=> ATP + dGMP [cytoplasm]. Genes: peg.1338 or peg.732. EC 2.7.4.8
- ATP:deoxyguanosine 5'-phosphotransferase (rxn01444): ADP + H(+) + dGMP <=> ATP + 2'-deoxyguanosine [cytoplasm]. Genes: peg.1103 or peg.846. EC 2.7.1.113, 2.7.1.74
- ATP:GMP phosphotransferase (rxn00239): GMP + ATP <=> GDP + ADP [cytoplasm]. Genes: peg.1338 or peg.732. EC 2.7.4.8
- Guanylate kinase (rxn09562): GMP + dATP <=> GDP + dADP [cytoplasm]. Genes: peg.1338 or peg.732. EC 2.7.4.8
- ATP:GTP 3'-diphosphotransferase (rxn00303): GTP + ATP <=> AMP + guanosine 3'-diphosphate 5'-triphosphate [cytoplasm]. Genes: peg.1654. EC 2.7.6.5
- ATP:4-amino-5-hydroxymethyl-2-methylpyrimidine 5-phosphotransferase (rxn02484): 4-amino-2-methyl-5-(phosphooxymethyl)pyrimidine + ADP + H(+) <=> 4-amino-5-hydroxymethyl-2-methylpyrimidine + ATP [cytoplasm]. Genes: peg.89. EC 2.7.1.49
- ATP:UDP phosphotransferase (rxn00117): UTP + ADP <=> UDP + ATP [cytoplasm]. Genes: peg.195. EC 2.7.4.6
- ATP:CDP phosphotransferase (rxn00409): CDP + ATP <=> CTP + ADP [cytoplasm]. Genes: peg.195. EC 2.7.4.6
- ATP:nicotinamide-nucleotide adenylyltransferase (rxn02155): deamido-NAD(+) + diphosphate <=> nicotinate beta-D-ribonucleotide + ATP + H(+) [cytoplasm]. Genes: peg.1268. EC 2.7.7.18
- Phosphatidylglycerol synthase (n-C12:0) (rxn09108): CMP + Phosphatidylglycerophosphate (didodecanoyl, n-C12:0) <=> sn-glycerol 3-phosphate + CDP-1,2-didodecanoylglycerol [cytoplasm]. Genes: peg.1915. EC 2.7.8.5
- ATP:sulfate adenylyltransferase (rxn00379): adenosine 5'-phosphosulfate + diphosphate <=> ATP + H(+) + sulfate [cytoplasm]. Genes: peg.1141. EC 2.7.7.4
- ATP:UMP phosphotransferase (rxn00119): UDP + ADP <=> UMP + ATP [cytoplasm]. Genes: peg.1710. EC 2.7.4.22
- ATP:uridine 5'-phosphotransferase (rxn00709): uridine + ATP <=> ADP + UMP + H(+) [cytoplasm]. Genes: peg.1294. EC 2.7.1.48
- GTP:uridine 5'-phosphotransferase (rxn00713): uridine + GTP <=> GDP + UMP + H(+) [cytoplasm]. Genes: peg.1294. EC 2.7.1.48
- UTP:cytidine 5'-phosphotransferase (rxn00368): UTP + cytidine <=> UDP + CMP + H(+) [cytoplasm]. Genes: peg.1294. EC 2.7.1.48
- UTP:uridine 5'-phosphotransferase (rxn00712): UTP + uridine <=> UDP + UMP + H(+) [cytoplasm]. Genes: peg.1294. EC 2.7.1.48
- ITP:cytidine 5'-phosphotransferase (rxn00707): CMP + IDP + H(+) <=> ITP + cytidine [cytoplasm]. Genes: peg.1562. EC 2.7.1.48
- ATP:IDP phosphotransferase (rxn00515): ITP + ADP <=> IDP + ATP [cytoplasm]. Genes: peg.195. EC 2.7.4.6
- ATP:D-ribose-5-phosphate diphosphotransferase (rxn00770): alpha-D-ribofuranose 5-phosphate + ATP <=> 5-phospho-alpha-D-ribose 1-diphosphate + AMP + 3 H(+) [cytoplasm]. Genes: peg.393 or peg.1802. EC 2.7.6.1
- ITP:uridine 5'-phosphotransferase (rxn00715): uridine + ITP <=> IDP + UMP + H(+) [cytoplasm]. Genes: peg.1294. EC 2.7.1.48
- ATP:N-acyl-D-mannosamine 6-phosphotransferase (rxn01951): N-acetyl-D-mannosamine + ATP + H(+) <=> N-acetyl-D-mannosamine 6-phosphate + ADP [cytoplasm]. Genes: peg.369 or peg.2902 or peg.2958. EC 2.7.1.60
- ATP:adenylylsulfate 3'-phosphotransferase (rxn00361): adenosine 5'-phosphosulfate + ATP <=> 3'-phosphoadenylyl sulfate + ADP + H(+) [cytoplasm]. Genes: peg.1142. EC 2.7.1.25
- ATP:pantetheine-4'-phosphate adenylyltransferase (rxn02175): 3'-dephospho-CoA + diphosphate <=> ATP + H(+) + (R)-4'-phosphopantetheine [cytoplasm]. Genes: peg.1778. EC 2.7.7.3
- ATP:GDP phosphotransferase (rxn00237): GDP + ATP <=> GTP + ADP [cytoplasm]. Genes: peg.195. EC 2.7.4.6
- ATP:CMP phosphotransferase (rxn00364): CDP + ADP <=> CMP + ATP [cytoplasm]. Genes: peg.1562. EC 2.7.4.25
- CDP-diacylglycerol synthetase (n-C12:0) (rxn08306): CTP + 1,2-didodecanoyl-sn-glycerol 3-phosphate <=> diphosphate + CDP-1,2-didodecanoylglycerol [cytoplasm]. Genes: peg.1707. EC 2.7.7.41
- dATP:cytidine 5'-phosphotransferase (rxn01128): CMP + H(+) + dADP <=> cytidine + dATP [cytoplasm]. Genes: peg.1294. EC 2.7.1.48
- dATP:uridine 5'-phosphotransferase (rxn01129): uridine + dATP <=> UMP + H(+) + dADP [cytoplasm]. Genes: peg.1294. EC 2.7.1.48
- dCTP:cytidine 5'-phosphotransferase (rxn01705): CMP + H(+) + dCDP <=> cytidine + dCTP [cytoplasm]. Genes: peg.1294. EC 2.7.1.48
- dCTP:uridine 5'-phosphotransferase (rxn01674): uridine + dCTP <=> UMP + H(+) + dCDP [cytoplasm]. Genes: peg.1294. EC 2.7.1.48
- dGTP:cytidine 5'-phosphotransferase (rxn01510): CMP + H(+) + dGDP <=> cytidine + dGTP [cytoplasm]. Genes: peg.1294. EC 2.7.1.48
- dGTP:uridine 5'-phosphotransferase (rxn01370): uridine + dGTP <=> UMP + H(+) + dGDP [cytoplasm]. Genes: peg.1294. EC 2.7.1.48
- ATP:dephospho-CoA 3'-phosphotransferase (rxn00100): 3'-dephospho-CoA + ATP => ADP + CoA + H(+) [cytoplasm]. Genes: peg.1250. EC 2.7.1.24
- dTTP:cytidine 5'-phosphotransferase (rxn01515): CMP + dTDP + H(+) <=> cytidine + dTTP [cytoplasm]. Genes: peg.1294. EC 2.7.1.48
- dTTP:uridine 5'-phosphotransferase (rxn01516): uridine + dTTP <=> UMP + dTDP + H(+) [cytoplasm]. Genes: peg.1294. EC 2.7.1.48
- dUTP:cytidine 5'-phosphotransferase (rxn01706): CMP + H(+) + dUDP <=> cytidine + dUTP [cytoplasm]. Genes: peg.1294. EC 2.7.1.48
- dUTP:uridine 5'-phosphotransferase (rxn01679): uridine + dUTP <=> UMP + H(+) + dUDP [cytoplasm]. Genes: peg.1294. EC 2.7.1.48
- ATP:3-phospho-D-glycerate 1-phosphotransferase (rxn01100): (2R)-3-phospho-glyceroyl phosphate + ADP <=> ATP + (2R)-3-phosphoglycerate [cytoplasm]. Genes: peg.669. EC 2.7.2.3
- ATP:D-galactose 1-phosphotransferase (rxn00808): D-galactose + ATP <=> ADP + alpha-D-galactose 1-phosphate + H(+) [cytoplasm]. Genes: peg.2824. EC 2.7.1.6
- ATP:glycerol 3-phosphotransferase (rxn00615): ADP + sn-glycerol 3-phosphate + H(+) <=> ATP + glycerol [cytoplasm]. Genes: peg.705 or peg.311. EC 2.7.1.30
- ATP:D-Gluconate 6-phosphotransferase (rxn01275): ADP + 6-phospho-D-gluconate + H(+) <=> D-gluconate + ATP [cytoplasm]. Genes: peg.1044. EC 2.7.1.12
- dTTP:alpha-D-glucose-1-phosphate thymidylyltransferase (rxn01675): diphosphate + dTDP-alpha-D-glucose <=> alpha-D-glucose 1-phosphate + H(+) + dTTP [cytoplasm]. Genes: peg.986. EC 2.7.7.24
- UTP:alpha-D-galactose-1-phosphate uridylyltransferase (rxn00355): UTP + alpha-D-galactose 1-phosphate + H(+) <=> UDP-alpha-D-galactose + diphosphate [cytoplasm]. Genes: peg.1499 or peg.2822. EC 2.7.7.10, 2.7.7.64, 2.7.7.9
- ATP:alpha-D-glucose-1-phosphate adenylyltransferase (rxn00695): diphosphate + ADP-alpha-D-glucose <=> alpha-D-glucose 1-phosphate + ATP + H(+) [cytoplasm]. Genes: peg.19 and peg.20. EC 2.7.7.27
- ATP:D-tagatose-6-phosphate 1-phosphotransferase (rxn02314): D-tagatofuranose 6-phosphate + ATP <=> ADP + D-tagatofuranose 1,6-bisphosphate + H(+) [cytoplasm]. Genes: peg.1575 or peg.1744. EC 2.7.1.144
- ATP:D-fructose-6-phosphate 1-phosphotransferase (rxn00545): beta-D-fructose 6-phosphate + ATP <=> ADP + beta-D-fructose 1,6-bisphosphate + H(+) [cytoplasm]. Genes: peg.1575. EC 2.7.1.11
- ATP:D-ribulose 5-phosphotransferase (rxn01114): ADP + D-ribulose 5-phosphate + H(+) <=> ATP + alpha-D-ribulose [cytoplasm]. Genes: peg.2892. EC 2.7.1.16, 2.7.1.47
- ATP:L-ribulose 5-phosphotransferase (rxn01763): ADP + H(+) + L-ribulose 5-phosphate <=> ATP + beta-L-ribulofuranose [cytoplasm]. Genes: peg.2892. EC 2.7.1.16
- ATP:D-fructose-1-phosphate 6-phosphotransferase (rxn01492): ADP + beta-D-fructose 1,6-bisphosphate + H(+) <=> beta-D-fructose 1-phosphate + ATP [cytoplasm]. Genes: peg.1744. EC 2.7.1.56
- R02750 (rxn01987): ADP + 2-deoxy-D-ribose 5-phosphate + H(+) <=> ATP + 2-deoxy-D-ribose [cytoplasm]. Genes: peg.417 or peg.2986. EC 2.7.1.15, 2.7.1.229
- UTP:alpha-D-glucose-1-phosphate uridylyltransferase (rxn00213): UTP + alpha-D-glucose 1-phosphate + H(+) <=> diphosphate + UDP-alpha-D-glucose [cytoplasm]. Genes: peg.642. EC 2.7.7.9
- ATP:L-rhamnulose 1-phosphotransferase (rxn02161): ADP + L-rhamnulose 1-phosphate + H(+) <=> L-rhamnulose + ATP [cytoplasm]. Genes: peg.2928. EC 2.7.1.5
- CTP:sn-glycerol-3-phosphate cytidylyltransferase (rxn00621): CTP + sn-glycerol 3-phosphate + H(+) <=> diphosphate + CDP-glycerol [cytoplasm]. Genes: peg.1042 or peg.219. EC 2.7.7.39
- ATP:D-ribose 5-phosphotransferase (rxn00772): ADP + alpha-D-ribofuranose 5-phosphate <=> D-ribose + ATP + H(+) [cytoplasm]. Genes: peg.417 or peg.2986. EC 2.7.1.15
- ATP:N-acetyl-D-glucosamine 6-phosphotransferase (rxn00892): ADP + N-acetyl-beta-D-glucosamine 6-phosphate + H(+) <=> N-acetyl-D-glucosamine + ATP [cytoplasm]. Genes: peg.2851. EC 2.7.1.59
- ATP:cytidine 5'-phosphotransferase (rxn00365): CMP + ADP + H(+) <=> cytidine + ATP [cytoplasm]. Genes: peg.1294. EC 2.7.1.48
- GTP:cytidine 5'-phosphotransferase (rxn00369): GDP + CMP + H(+) <=> GTP + cytidine [cytoplasm]. Genes: peg.1294. EC 2.7.1.48
- ATP:D-glucose 6-phosphotransferase (rxn00216): ADP + D-glucose 6-phosphate + H(+) <=> D-glucose + ATP [cytoplasm]. Genes: peg.1304. EC 2.7.1.2, 2.7.1.1
- ATP:riboflavin 5'-phosphotransferase (rxn00392): ADP + FMN <=> ATP + 2 H(+) + riboflavin [cytoplasm]. Genes: peg.1690 or peg.719. EC 2.7.1.26
- ATP:FMN adenylyltransferase (rxn00122): FMN + ATP + H(+) => diphosphate + FAD [cytoplasm]. Genes: peg.1690 or peg.719. EC 2.7.7.2
- ATP:N-acetyl-L-glutamate 5-phosphotransferase (rxn01917): ADP + N-acetyl-L-glutamyl 5-phosphate <=> ATP + N-acetyl-L-glutamate [cytoplasm]. Genes: peg.442. EC 2.7.2.8
- ATP:L-aspartate 4-phosphotransferase (rxn00337): ADP + 4-phospho-L-aspartate <=> L-aspartate + ATP [cytoplasm]. Genes: peg.1919 or peg.822. EC 2.7.2.4
- ATP:acetate phosphotransferase (rxn00225): ADP + acetyl phosphate <=> ATP + acetate [cytoplasm]. Genes: peg.1866 or peg.258 or peg.170. EC 2.7.2.1
- ATP:AMP phosphotransferase (rxn00097): 2 ADP <=> AMP + ATP [cytoplasm]. Genes: peg.879. EC 2.7.4.3
- adenylate kinase (Inorganic triphosphate) (rxn10052): ADP + diphosphate <=> AMP + H(+) + triphosphate [cytoplasm]. Genes: peg.879. EC 2.7.4.3
- ATP:nicotinamide-nucleotide adenylyltransferase (rxn00105): diphosphate + NAD(+) <=> ATP + H(+) + beta-nicotinamide D-ribonucleotide [cytoplasm]. Genes: peg.1268. EC 2.7.7.1, 2.7.7.18
- ATP:propanoate phosphotransferase (rxn00985): propanoate + ATP <=> ADP + propanoyl phosphate [cytoplasm]. Genes: peg.1866 or peg.258 or peg.170. EC 2.7.2.15, 2.7.2.1
- ATP:dAMP phosphotransferase (rxn01127): ADP + dADP <=> ATP + dAMP [cytoplasm]. Genes: peg.879. EC 2.7.4.3, 2.7.4.4
- ATP:dGDP phosphotransferase (rxn01353): ADP + dGTP <=> ATP + dGDP [cytoplasm]. Genes: peg.195. EC 2.7.4.6
- ATP:dCMP phosphotransferase (rxn01219): ADP + dCDP <=> ATP + dCMP [cytoplasm]. Genes: peg.1562. EC 2.7.4.25
- ATP:deoxyadenosine 5'-phosphotransferase (rxn01508): ADP + H(+) + dAMP <=> ATP + 2'-deoxyadenosine [cytoplasm]. Genes: peg.1103 or peg.846. EC 2.7.1.76, 2.7.1.74, 2.7.1.113, 2.7.1.20
- diacylglycerol kinase (n-C12:0) (rxn08294): ADP + 1,2-didodecanoyl-sn-glycerol 3-phosphate <=> ATP + 1,2-Diacyl-sn-glycerol (didodecanoyl, n-C12:0) [cytoplasm]. Genes: peg.1637. EC 2.7.1.107
- diacylglycerol kinase (n-C14:1) (rxn08296): ADP + 1,2-ditetradec-7-enoyl-sn-glycerol 3-phosphate <=> ATP + 1,2-Diacyl-sn-glycerol (ditetradec-7-enoyl, n-C14:1) [cytoplasm]. Genes: peg.1637. EC 2.7.1.107
- diacylglycerol kinase (n-C16:1) (rxn08298): ADP + 1,2-dihexadec-9-enoyl-sn-glycerol 3-phosphate <=> ATP + 1,2-Diacyl-sn-glycerol (dihexadec-9-enoyl, n-C16:1) [cytoplasm]. Genes: peg.1637. EC 2.7.1.107
- diacylglycerol kinase (n-C18:1) (rxn08300): ADP + 1,2-dioctadec-11-enoyl-sn-glycerol 3-phosphate <=> ATP + 1,2-Diacyl-sn-glycerol (dioctadec-11-enoyl, n-C18:1) [cytoplasm]. Genes: peg.1637. EC 2.7.1.107
- Phosphoenolpyruvate:glycerone phosphotransferase (rxn00745): pyruvate + dihydroxyacetone phosphate <=> dihydroxyacetone + phosphoenolpyruvate [cytoplasm]. Genes: peg.1061 and peg.1062 and peg.134 and peg.135 and peg.136. EC 2.7.1.121
- ATP:dTMP phosphotransferase (rxn01513): ADP + dTDP <=> ATP + dTMP [cytoplasm]. Genes: peg.596. EC 2.7.4.9
- ATP:deoxyuridine 5'-phosphotransferase (rxn01518): ADP + H(+) + dUMP <=> ATP + 2'-deoxyuridine [cytoplasm]. Genes: peg.1977. EC 2.7.1.21
